Upstream protein: A0A8I6A1G8
Organism: Rattus norvegicus (translated from human by orthology)
Modification: phosphorylation
Evidence: text mining, prediction, high-throughput screens or automatic expansion of pathway diagrams; not curated as such by hand; the effect may be indirect

Proteins and sites reported downstream:
Rb1: Ser772 [REACH, RLIMS-P; PMID 17478427]
Rela: Ser535 [REACH; PMID 22130737, 28840829, 29072680]
Tp53: Ser15 [RLIMS-P; PMID 16313886]